Organism: Glycine max
Source: MapMan bin assignment (PLAZA 5.0)

Genes assigned to this bin (2):
- LOC100800162 (uridylate kinase)
- LOC100781745 (uridylate kinase)

MapMan bin: Nucleotide metabolism > pyrimidines > phosphotransfers > plastidial UMP kinase (PUMPKIN)
Identifier: 6.2.3.2
Parent bin: Nucleotide metabolism > pyrimidines > phosphotransfers
